EMBL GEMs Lactobacillus harbinensis DSM 16991: Oxidative Phosphorylation
Organism: Lactobacillus harbinensis DSM 16991
14 reactions and 11 genes.
The model file names no subsystems; reactions are grouped by the subsystem or pathway that their identifiers have in BiGG, VMH, KEGG or MetaCyc, so a group may be only a fragment of its pathway.

reaction | equation | compartment | EC | gene rule | PMID
Calcium transport via ABC system | ATP [cytosol] + H2O [cytosol] + Calcium [extracellular space] -> ADP [cytosol] + Calcium [cytosol] + H+ [cytosol] + Phosphate [cytosol] | several | 3.6.3.8 | WP_051225393.1 | -
Cytochrome oxidase bo3 (ubiquinol-8: 4 protons) (periplasm) | 4 H+ [cytosol] + 0.5 O2 [cytosol] + Ubiquinol-8 [cytosol] -> H2O [cytosol] + Ubiquinone-8 [cytosol] + 4 H+ [periplasm] | several | - | - | -
Glycerol-3-phosphate dehydrogenase (ubiquinone-8) | Glycerol 3-phosphate + Ubiquinone-8 -> Dihydroxyacetone phosphate + Ubiquinol-8 | cytosol | - | WP_027828104.1 | -
Glycerol-3-phosphate dehydrogenase (menaquinone-8) | Glycerol 3-phosphate + Menaquinone 8 -> Dihydroxyacetone phosphate + Menaquinol 8 | cytosol | - | WP_027828104.1 | -
L-Lactate dehydrogenase (ubiquinone) | L-Lactate + Ubiquinone-8 -> Pyruvate + Ubiquinol-8 | cytosol | 1.1.2.3 | WP_027828900.1 and WP_027829572.1 and WP_081674880.1 | -
Pyruvate oxidase | H2O + Pyruvate + Ubiquinone-8 -> Acetate + CO2 + Ubiquinol-8 | cytosol | - | WP_027829374.1 | -
L-Lactate dehydrogenase (menaquinone) | L-Lactate + Menaquinone 8 -> Menaquinol 8 + Pyruvate | cytosol | 1.1.2.3 | WP_027828900.1 and WP_027829572.1 and WP_081674880.1 | -
NADPH Quinone Reductase (Ubiquinone-8) | H+ + Nicotinamide adenine dinucleotide phosphate - reduced + Ubiquinone-8 -> Nicotinamide adenine dinucleotide phosphate + Ubiquinol-8 | cytosol | - | WP_035440865.1 | -
QRr | H+ + Nicotinamide adenine dinucleotide phosphate - reduced + Ubiquinone -> Nicotinamide adenine dinucleotide phosphate + Ubiquinol | cytosol | - | WP_051225329.1 | -
Thioredoxin reductase (NADPH) | H+ + Nicotinamide adenine dinucleotide phosphate - reduced + Oxidized thioredoxin -> Nicotinamide adenine dinucleotide phosphate + Reduced thioredoxin | cytosol | 1.8.1.9 | trxB [WP_027827518_1] or FMM01_RS03000 [WP_035441009_1] or WP_051225336.1 | -
Glycerol-3-phosphate dehydrogenase (demethylmenaquinone-8) | 2-Demethylmenaquinone 8 + Glycerol 3-phosphate -> 2-Demethylmenaquinol 8 + Dihydroxyacetone phosphate | cytosol | 1.1.99.5 | WP_027828104.1 | -
Tetrathionate Dehydrogenase Demethylmenaquinol 8 periplasm | 2-Demethylmenaquinol 8 [cytosol] + Tetrathionate [periplasm] -> 2-Demethylmenaquinone 8 [cytosol] + 2 H+ [periplasm] + 2 Thiosulfate [periplasm] | several | - | - | -
Thiosulfate Dehydrogenase Demethylmenaquinol 8  periplasm | 2-Demethylmenaquinol 8 [cytosol] + 2 H+ [periplasm] + Thiosulfate [periplasm] -> 2-Demethylmenaquinone 8 [cytosol] + 2 H+ [cytosol] + Hydrogen sulfide [periplasm] + Sulfite [periplasm] | several | - | - | -
Trimethylamine N-oxide reductase (demethylmenaquinol 8) | 2-Demethylmenaquinol 8 [cytosol] + H+ [extracellular space] + Trimethylamine N-oxide [extracellular space] -> 2-Demethylmenaquinone 8 [cytosol] + H2O [extracellular space] + Trimethylamine [extracellular space] | several | - | - | -

Genes: WP_051225393.1, WP_027828104.1, WP_027828900.1, WP_027829572.1, WP_081674880.1, WP_035440865.1, WP_027829374.1, WP_051225329.1, trxB, FMM01_RS03000, WP_051225336.1